Pathway: Ribosome biogenesis in eukaryotes - Chenopodium quinoa (quinoa)
KEGG pathway cqi03008
Organism: Chenopodium quinoa (quinoa) (Eukaryotes > Plants > Eudicots > Goosefoot family)
The steps and any description are KEGG's general ones. This genome's genes are matched to them by orthology.
Only part of this genome's gene assignments is listed here.
Class: Genetic Information Processing > Translation

Genes:
- 110682405: casein kinase II subunit alpha-2 [K03097; EC 2.7.11.1]
- 110720480: putative casein kinase II subunit beta-4 isoform X1 [K03115]
- 110721561: putative casein kinase II subunit beta-4 isoform X1 [K03115]
- 110730271: casein kinase II subunit beta-1-like [K03115]
- 110732440: casein kinase II subunit beta-1-like [K03115]
- 110717237: ribonuclease P protein subunit POP4 [K03538; EC 3.1.26.5]
- 110684142: uncharacterized protein LOC110684142 isoform X1 [K03539; EC 3.1.26.5]
- 110720608: nucleolar GTP-binding protein 1-like [K06943]
- 110721785: serine/threonine-protein kinase RIO1-like isoform X1 [K07178; EC 2.7.11.1]
- 110683400: serine/threonine-protein kinase rio2-like [K07179; EC 2.7.11.1]
- 110704517: GTP-binding nuclear protein Ran-3 [K07936]
- 110707878: GTP-binding nuclear protein Ran-3-like [K07936]
- 110712529: GTP-binding nuclear protein Ran-3-like isoform X1 [K07936]
- 110712560: GTP-binding nuclear protein Ran, testis-specific isoform-like [K07936]
- 110723138: GTP-binding nuclear protein Ran-3-like [K07936]
- 110729124: GTP-binding nuclear protein Ran-3-like isoform X1 [K07936]
- 110704767: putative H/ACA ribonucleoprotein complex subunit 1-like protein 1 [K11128]
- 110707530: putative H/ACA ribonucleoprotein complex subunit 1-like protein 1 [K11128]
- 110698136: H/ACA ribonucleoprotein complex subunit 2-like protein [K11129]
- 110726080: H/ACA ribonucleoprotein complex subunit 2-like protein [K11129]
- 110733102: H/ACA ribonucleoprotein complex subunit 3-like protein [K11130]
- 110734344: H/ACA ribonucleoprotein complex subunit 3-like protein [K11130]
- 110688434: H/ACA ribonucleoprotein complex subunit 4-like [K11131; EC 5.4.99.-]
- 110692782: H/ACA ribonucleoprotein complex subunit 4-like [K11131; EC 5.4.99.-]
- 110714975: H/ACA ribonucleoprotein complex subunit 4-like [K11131; EC 5.4.99.-]
- 110704248: 5'-3' exoribonuclease 3-like isoform X1 [K12619; EC 3.1.13.-]
- 110735678: 5'-3' exoribonuclease 3-like isoform X1 [K12619; EC 3.1.13.-]
- 110707934: NHP2-like protein 1 [K12845]
- 110725655: NHP2-like protein 1 [K12845]
- 110685966: oligoribonuclease-like [K13288; EC 3.1.-.-]
- 110720164: oligoribonuclease-like [K13288; EC 3.1.-.-]
- 110693003: protein EXPORTIN 1A-like isoform X1 [K14290]
- 110726764: protein EXPORTIN 1A isoform X1 [K14290]
- 110693256: nuclear/nucleolar GTPase 2-like [K14537]
- 110731881: guanine nucleotide-binding protein-like NSN1 [K14538]
- 110688173: GTPase LSG1-2-like [K14539; EC 3.6.1.-]
- 110682491: nucleolar protein 6-like [K14544]
- 110685798: nucleolar protein 6-like [K14544]
- 110692755: WD repeat-containing protein 43-like isoform X1 [K14546]
- 110703278: WD repeat-containing protein 43-like [K14546]
- 110700663: U3 small nucleolar RNA-associated protein 18 homolog [K14553]
- 110694474: U3 small nucleolar RNA-associated protein 21 homolog [K14554]
- 110739749: U3 small nucleolar ribonucleoprotein protein MPP10-like [K14559]
- 110693844: mediator of RNA polymerase II transcription subunit 36a-like [K14563; EC 2.1.1.-]
- 110713655: uncharacterized protein C57A7.06-like [K14567]
- 110735569: uncharacterized protein LOC110735569 [K14568; EC 2.1.1.260]
- 110725783: small RNA degrading nuclease 5-like [K14570; EC 3.1.-.-]
- 110735794: small RNA degrading nuclease 5-like [K14570; EC 3.1.-.-]
- 110688118: midasin-like [K14572]
- 110737774: adenylate kinase isoenzyme 6 homolog [K18532; EC 2.7.4.3]
